# Streptomycin biosynthesis - Ruania suaedae
KEGG pathway rsua00521
Organism: Ruania suaedae (Prokaryotes > Bacteria > Actinomycetota > Ruania)
Derived from the reference map by orthology, which does not show that the pathway is active here.
Class: Metabolism > Biosynthesis of other secondary metabolites

[dTDP-L-Rha biosynthesis, Glc-1P => dTDP-L-Rha (module M00793, complete in this genome)]
1) D-Glucose 1-phosphate => dTDP-glucose. dTTP + D-Glucose 1-phosphate <=> Diphosphate + dTDP-glucose (R02328, EC 2.7.7.24). Catalysed by glucose-1-phosphate thymidylyltransferase: rfbA (LQF12_12995).
2) dTDP-glucose => dTDP-4-oxo-6-deoxy-D-glucose. dTDP-glucose <=> dTDP-4-oxo-6-deoxy-D-glucose + H2O (R06513, EC 4.2.1.46). Catalysed by dTDP-glucose 4,6-dehydratase: rfbB (LQF12_13000).
3) dTDP-4-oxo-6-deoxy-D-glucose <=> dTDP-4-dehydro-beta-L-rhamnose (R06514, EC 5.1.3.13). Catalysed by dTDP-4-dehydrorhamnose 3,5-epimerase/reductase: LQF12_13005.
4) dTDP-4-dehydro-beta-L-rhamnose => dTDP-L-rhamnose. dTDP-L-rhamnose + NADP+ <=> dTDP-4-dehydro-beta-L-rhamnose + NADPH + H+ (R02777, EC 1.1.1.133). Catalysed by dTDP-4-dehydrorhamnose reductase: LQF12_10075; dTDP-4-dehydrorhamnose 3,5-epimerase/reductase: LQF12_13005.

[Further reactions]
* D-Glucose 1-phosphate <=> D-Glucose 6-phosphate (R08639, EC 5.4.2.2). Catalysed by phosphoglucomutase: pgm (LQF12_01635).
* D-Glucose 6-phosphate <=> 1D-myo-Inositol 3-phosphate (R07324, EC 5.5.1.4). Catalysed by myo-inositol-1-phosphate synthase: LQF12_16255.
* D-Glucose => D-Glucose 6-phosphate. ATP + D-Glucose <=> ADP + D-Glucose 6-phosphate (R00299, EC 2.7.1.2). Catalysed by glucokinase: LQF12_03080, LQF12_07100.

[Modules complete in this genome]
* dTDP-L-Rha biosynthesis, Glc-1P => dTDP-L-Rha (M00793)
